Pathway: Biosynthesis of various plant secondary metabolites - Vibrio furnissii
KEGG pathway vfu00999
Organism: Vibrio furnissii (Prokaryotes > Bacteria > other Gammaproteobacteria > Vibrio)
Derived from the reference map by orthology, which does not show that the pathway is active here.
Class: Metabolism > Biosynthesis of other secondary metabolites

Reactions
* L-Methionine => S-Adenosyl-L-methionine. Orthophosphate + Diphosphate + S-Adenosyl-L-methionine <=> ATP + L-Methionine + H2O (R00177, EC 2.5.1.6). Catalysed by S-adenosylmethionine synthetase: vfu_A03041.
* 3-Dehydroshikimate => 3,5-Dehydroshikimate. 3-Dehydroshikimate + NADP+ <=> 3,5-Dehydroshikimate + NADPH + H+ (R12885, EC 1.1.1.25). Catalysed by shikimate dehydrogenase: vfu_A00263.
